Organism: Raoultella ornithinolytica B6, genome GCF_000367425.1 (Gammaproteobacteria); 16 of 27 orthologous groups of one pathway present.

- GspC, Type II secretion system/type IV pili GspC/PulC/PilP protein, contains PDZ domain (COG3031): RORB6_RS14380 (WP_044023562.1, 286 aa)
- GspD, Type II/type III secretion systems/type IV pilus secretin GspD/PulD/PilQ/YscC/InvG/EscC/HrcC,GspD/ SctC family (COG1450): RORB6_RS14385 (WP_049814748.1, 646 aa)
- GspE, Type II secretion system/type IV pilus assembly ATPase GspE/PulE/PilB (COG2804): RORB6_RS14390 (WP_015585119.1, 497 aa), RORB6_RS14685 (WP_015585157.1, 461 aa)
- GspF, Type II secretion system/type IV pilus membrane platform protein GspF/PulF/PilC (COG1459): RORB6_RS14395 (WP_004858051.1, 404 aa), RORB6_RS14690 (WP_015585158.1, 401 aa)
- GspL, Type II secretion system/type IV pilus alignment protein GspL/PulL/PilM (COG4972): RORB6_RS20730 (WP_015585613.1, 263 aa)
- GspM, Type II secretion system/type IV pilus alignment protein GspM/PulM/PilN (COG3166): RORB6_RS20735 (WP_015585614.1, 179 aa)
- GspN, Type II secretion system protein GspN/PulN (COG6001): RORB6_RS14435 (WP_015585125.1, 246 aa)
- GspO, Type II secretion system/type IV prepilin peptidase GspO/PulO/PilD (COG1989): RORB6_RS14440 (WP_015585126.1, 265 aa), RORB6_RS20950 (WP_015585628.1, 155 aa)
- GspO, Type II secretion system/type IV prepilin peptidase GspO/PulO/PilD (COG2165): RORB6_RS14400 (WP_004858049.1, 140 aa), RORB6_RS14410 (WP_004858044.1, 121 aa), RORB6_RS23545 (WP_015585839.1, 155 aa)
- GspS, Type II secretion system pilotin GspS/PulS/OutS/YacC (COG6002): RORB6_RS14365 (WP_015585114.1, 124 aa), RORB6_RS14545 (WP_015585138.1, 115 aa)
- ComE, Type II secretion system/DNA uptake membrane channel ComE/HofQ (COG4796): RORB6_RS20750 (WP_015585617.1, 412 aa)
- PulJ, Type II secretion system protein PulJ/XcpW (COG4795): RORB6_RS14415 (WP_015585121.1, 194 aa), RORB6_RS23550 (WP_015585840.1, 187 aa)
- PilA, Type IV pilus major pilin PilA (COG4969): RORB6_RS14680 (WP_015585156.1, 131 aa)
- PilF, Type IV pilus assembly pilotin PilF, contains TPR repeats (COG3063): RORB6_RS19990 (WP_015585552.1, 1350 aa), RORB6_RS20055 (WP_015585559.1, 1159 aa)
- PilT, Type IV pilus retraction ATPase PilT/PilU (COG2805): RORB6_RS22720 (WP_015585749.1, 326 aa)
- PilV, Type IV pilus minor pilin/pseudopilin PilV (COG4967): RORB6_RS23560 (WP_015585842.1, 107 aa)
Not found in this genome: EpsS (COG6003), FimT (COG4970), PilO (COG3167), FimV (COG3170), PilE (COG4968), PilJ (COG6004), PilW (COG4966), PilX (COG4726), PilY1 (COG3419), PilX2 (COG6006), PilY2 (COG6005)

Pathway or system: Type II secretion/Type IV pili.
